L-homocysteine biosynthesis in Tursiops truncatus

Class: Amino-acid biosynthesis. Proteins placed by automatic annotation (unreviewed entries).

Sub-pathway: L-homocysteine from S-adenosyl-L-homocysteine
Step 1 of 1: adenosylhomocysteinase (EC 3.13.2.1). Genes: AHCYL1 (A0A2U4A331), AHCYL2 (A0A2U4AFR3), AHCY (A0A2U4CLI2)
  S-adenosyl-L-homocysteine + H2O = L-homocysteine + adenosine [RHEA:21708]
